Organism: Gymnopus androsaceus JB14. Proteins placed by automatic annotation (unreviewed entries).

Sub-pathway: glutathione from L-cysteine and L-glutamate
Step 1 of 2: glutamate--cysteine ligase (EC 6.3.2.2). Genes: BT96DRAFT_869818 (A0A6A4IR60)
  L-cysteine + L-glutamate + ATP = gamma-L-glutamyl-L-cysteine + ADP + phosphate + H(+) [RHEA:13285]
Step 2 of 2: glutathione synthase (EC 6.3.2.3). Genes: BT96DRAFT_816650 (A0A6A4HWF1)
  gamma-L-glutamyl-L-cysteine + glycine + ATP = glutathione + ADP + phosphate + H(+) [RHEA:13557]

Pathway: glutathione biosynthesis (sulfur metabolism) in Gymnopus androsaceus JB14.
